Pathway: Phagosome - Papilio machaon (common yellow swallowtail)
KEGG pathway pmac04145
Organism: Papilio machaon (common yellow swallowtail) (Eukaryotes > Animals > Insects > Lepidoptera)
The steps and any description are KEGG's general ones. This genome's genes are matched to them by orthology.
Class: Cellular Processes > Transport and catabolism

Phagocytosis is the process of taking in relatively large particles by a cell, and is a central mechanism in the tissue remodeling, inflammation, and defense against infectious agents. A phagosome is formed when the specific receptors on the phagocyte surface recognize ligands on the particle surface. After formation, nascent phagosomes progressively acquire digestive characteristics. This maturation of phagosomes involves regulated interaction with the other membrane organelles, including recycling endosomes, late endosomes and lysosomes. The fusion of phagosomes and lysosomes releases toxic products that kill most bacteria and degrade them into fragments. However, some bacteria have strategies to escape the bactericidal mechanisms associated with phagocytosis and survive within host phagocytes.

Interactions and regulation (reference wiring, genes placed by orthology):
  Rab5 binds Pi3K59F.

Genes:
  Syx7 (106717178): syntaxin-12-like [K08488]
  A1 (106710491): actin, muscle [K05692]
  shi (106719569): dynamin [K01528; EC 3.6.5.5]
  Syx18 (106714677): syntaxin-18 [K08492]
  Sec22 (106708173): vesicle-trafficking protein SEC22b-B [K08517]
  Pi3K92E (106718395): phosphatidylinositol 4,5-bisphosphate 3-kinase catalytic subunit delta isoform [K00922; EC 2.7.1.153]
  Pi3K21B (106714800): phosphatidylinositol 3-kinase regulatory subunit gamma [K02649]
  Gapvd1 (106711764): LOW QUALITY PROTEIN: receptor-mediated endocytosis protein 6 homolog [K27566]
  Rabex-5 (106718986): rab5 GDP/GTP exchange factor-like [K20131]
  Rab5 (106712765): ras-related protein Rab-5B [K07888]
  Pi3K59F (106714642): phosphatidylinositol 3-kinase catalytic subunit type 3 [K00914; EC 2.7.1.137]
  Hrs (106713234): LOW QUALITY PROTEIN: hepatocyte growth factor-regulated tyrosine kinase substrate [K12182]
  106708426: V-type proton ATPase catalytic subunit [K02145; EC 7.1.2.2]
  Vha55 (106717345): V-type proton ATPase subunit [K02147]
  Vha44 (106716870): V-type proton ATPase subunit [K02148]
